Organism: Candidatus Photodesmus katoptron Akat1. Proteins placed by automatic annotation (unreviewed entries).

Sub-pathway: pyridoxine 5'-phosphate from D-erythrose 4-phosphate
Step 2 of 5: 4-phosphoerythronate dehydrogenase (EC 1.1.1.290). Genes: pdxB (O1U_0745, S3DG89)
  4-phospho-D-erythronate + NAD(+) = (R)-3-hydroxy-2-oxo-4-phosphooxybutanoate + NADH + H(+) [RHEA:18829]
Step 3 of 5: phosphoserine transaminase (EC 2.6.1.52). Genes: serC (O1U_0027, S3EHA9)
  4-(phosphooxy)-L-threonine + 2-oxoglutarate = (R)-3-hydroxy-2-oxo-4-phosphooxybutanoate + L-glutamate [RHEA:16573]
  O-phospho-L-serine + 2-oxoglutarate = 3-phosphooxypyruvate + L-glutamate [RHEA:14329]
Step 4 of 5: 4-hydroxythreonine-4-phosphate dehydrogenase (EC 1.1.1.262). Genes: pdxA (O1U_0572, S3DFW8)
  4-(phosphooxy)-L-threonine + NAD(+) = 3-amino-2-oxopropyl phosphate + CO2 + NADH [RHEA:32275]

Pathway: pyridoxine 5'-phosphate biosynthesis (cofactor biosynthesis) in Candidatus Photodesmus katoptron Akat1.
